One subsystem of EMBL GEMs Pleomorphomonas oryzae DSM 16300, a genome-scale metabolic model of Pleomorphomonas oryzae DSM 16300: 22 reactions and 15 genes.
The model file names no subsystems; reactions are grouped by the subsystem or pathway that their identifiers have in BiGG, VMH, KEGG or MetaCyc, so a group may be only a fragment of its pathway.

1. Acetaldehyde reversible transport
   Acetaldehyde [extracellular space] <=> Acetaldehyde [cytosol]
   Genes: none (spontaneous)

2. 2 oxoglutarate reversible transport via symport
   2-Oxoglutarate [extracellular space] + H+ [extracellular space] <=> 2-Oxoglutarate [cytosol] + H+ [cytosol]
   Genes: WP_026790222.1

3. D arabinose reversible transport
   D Arabinose [extracellular space] <=> D Arabinose [cytosol]

4. L arganine reversible transport via proton symport
   L-Arginine [extracellular space] + H+ [extracellular space] => L-Arginine [cytosol] + H+ [cytosol]
   Genes: WP_026791856.1 or WP_026792521.1

5. Benzoate transport (diffusion)
   Benzoate [extracellular space] <=> Benzoate [cytosol]
   Genes: none (spontaneous)

6. CO2 transporter via diffusion
   CO2 [extracellular space] <=> CO2 [cytosol]
   Genes: none (spontaneous)

7. Ethanolamine transport via diffusion  extracellular
   Ethanolamine [extracellular space] <=> Ethanolamine [cytosol]
   Genes: WP_026792843.1

8. Formate transport via diffusion
   Formate [extracellular space] <=> Formate [cytosol]
   Genes: WP_026791775.1

9. L-fucose transport via proton symport
   L-Fucose [extracellular space] + H+ [extracellular space] <=> L-Fucose [cytosol] + H+ [cytosol]

10. Glycolate transport via proton symport, reversible
   Glycolate [extracellular space] + H+ [extracellular space] <=> Glycolate [cytosol] + H+ [cytosol]

11. H2O transport via diffusion
   H2O [extracellular space] <=> H2O [cytosol]
   Genes: WP_026792716.1 (can also be spontaneous)

12. H2St
   Hydrogen sulfide [extracellular space] <=> Hydrogen sulfide [cytosol]
   Genes: none (spontaneous)

13. Maltotetraose transport via ABC system, EC 3.6.3
   ATP [cytosol] + H2O [cytosol] + Maltotetraose [extracellular space] => ADP [cytosol] + H+ [cytosol] + Maltotetraose [cytosol] + Phosphate [cytosol]
   Genes: WP_026791048.1 and WP_026791113.1 and WP_051228903.1

14. Sodium proton antiporter  HNA is 11
   Sodium [cytosol] + H+ [extracellular space] => H+ [cytosol] + Sodium [extracellular space]
   Genes: WP_026791628.1

15. Ammonia reversible transport
   Ammonium [extracellular space] <=> Ammonium [cytosol]
   Genes: none (spontaneous)

16. NMN permease
   NMN [extracellular space] => NMN [cytosol]

17. O2 transport  diffusion
   O2 [extracellular space] <=> O2 [cytosol]
   Genes: none (spontaneous)

18. Phosphate reversible transport via symport
   H+ [extracellular space] + Phosphate [extracellular space] <=> H+ [cytosol] + Phosphate [cytosol]
   Genes: WP_036839035.1

19. L proline reversible transport via proton symport
   H+ [extracellular space] + L-Proline [extracellular space] <=> H+ [cytosol] + L-Proline [cytosol]
   Genes: WP_026790222.1 or WP_026791825.1

20. SO4t4 2
   2 Sodium [extracellular space] + Sulfate [extracellular space] => 2 Sodium [cytosol] + Sulfate [cytosol]
   Genes: WP_036839419.1

21. Spermidine transport out via proton antiport
   Spermidine [cytosol] + H+ [extracellular space] => H+ [cytosol] + Spermidine [extracellular space]
   Genes: WP_051228737.1

22. Succinate transport via proton symport
   H+ [extracellular space] + Succinate [extracellular space] <=> H+ [cytosol] + Succinate [cytosol]
   Genes: WP_036837961.1

Subsystem: Transport, extracellular